EMBL GEMs Saccharomonospora cyanea NA 134, a genome-scale metabolic model of Saccharomonospora cyanea NA 134: subsystems with one or two reactions
The model file names no subsystems; reactions are grouped by the subsystem or pathway that their identifiers have in BiGG, VMH, KEGG or MetaCyc, so a group may be only a fragment of its pathway.

- ATP + 2 H+ + 2-Dehydro-D-gluconate -> ADP + 6-Phospho-2-dehydro-D-gluconate in the cytosol. Dehydrogluconokinase (EC 2.7.1.13), encoded by WP_005455261.1.
- NADPH + 6-Phospho-2-dehydro-D-gluconate <-> 6-Phospho-D-gluconate + 2 H+ + NADP+ in the cytosol. Phosphogluconate 2 dehydrogenase (EC 1.1.1.43), encoded by WP_005455045.1.
Subsystem: Glycolysis

- (R)-3-Hydroxytetradecanoyl-[acyl-carrier protein] + CoA <-> Acyl carrier protein + (R)-3-hydroxytetradecanoyl-coa in the cytosol. 3 Hydroxyacyl ACPCoA Transacylase, no gene assigned.
- 3-Oxotetradecanoyl-CoA + H+ + NADPH <-> NADP+ + (R)-3-hydroxytetradecanoyl-coa in the cytosol. 3R  3 Hydroxyacyl CoANADP oxidoreductase (EC 1.1.1.36), encoded by WP_005455858.1.
Subsystem: PHAs Metabolism

- CoA + 3-Oxoadipyl-CoA -> Acetyl-CoA + Succinyl-CoA in the cytosol. 3-oxoadipyl-CoA thiolase (EC 2.3.1.174), encoded by WP_005455051.1.
Subsystem: Benzoate degradation

- N-Acetyl-D-glucosamine 6-phosphate <-> N-Acetyl-D-glucosamine 1-phosphate in the cytosol. Phosphoacetylglucosamine mutase (EC 5.4.2.3), encoded by WP_005453329.1.
Subsystem: Aminosugars metabolism

- ATP + CoA + Propionate (n-C3:0) -> AMP + Propanoyl-CoA + Diphosphate in the cytosol. Acetyl-CoA synthase (propionate) (EC 6.2.1.17), encoded by WP_005457223.1 or WP_005459271.1 or WP_005459890.1.
- ATP + Bicarbonate + Propanoyl-CoA -> ADP + H+ + (S)-Methylmalonyl-CoA + Phosphate in the cytosol. Propionyl-CoA carboxylase (EC 6.4.1.3), encoded by (WP_005453612.1 and WP_005455826.1) or (WP_005455826.1 and WP_005455827.1) or (WP_005455827.1 and WP_005458897.1).
Subsystem: Propanoate metabolism

- ATP + Deoxycytidine -> ADP + DCMP + H+ in the cytosol. Deoxycytidine kinase (EC 2.7.1.145, 2.7.1.213, 2.7.1.74), no gene assigned.
- 2 H2O + O2 + Urate -> Allantoin + CO2 + Hydrogen peroxide in the cytosol. Uricase (EC 1.7.3.3), no gene assigned.
Subsystem: Nucleotides and nucleic acids

- Adenosine + GTP -> AMP + GDP + H+ in the cytosol. Adenosine kinase, encoded by WP_043536209.1.
- Adenosine + DGTP -> AMP + DGDP + H+ in the cytosol. Adenosine kinase, encoded by WP_043536209.1.
Subsystem: Purine synthesis

- 5-amino-1-(5-phospho-D-ribosyl)imidazole + 2 H+ -> 4-Amino-5-hydroxymethyl-2-methylpyrimidine + Glycolaldehyde + Phosphate in the cytosol. 4 amino 5 hydroxymethyl 2 methylpyrimidine synthetase, encoded by WP_005459619.1.
Subsystem: Thiamine metabolism

- 5-amino-1-(5-phospho-D-ribosyl)imidazole + CO2 <-> 5-amino-1-(5-phospho-D-ribosyl)imidazole-4-carboxylate + H+ in the cytosol. Phosphoribosylaminoimidazole carboxylase (EC 4.1.1.21), encoded by (WP_005453638.1 and WP_005453639.1) or (WP_005453638.1 and WP_005458974.1).
Subsystem: IMP Biosynthesis

- 2-Demethylmenaquinone 8 + S-Adenosyl-L-methionine + H+ -> S-Adenosyl-L-homocysteine + Menaquinol 8 in the cytosol. S-adenosylmethione:2-demthylmenaquinone methyltransferase (menaquinone 8), encoded by WP_005453094.1.
Subsystem: Ubiquinone Biosynthesis

- ATP [cytosol] + H2O [cytosol] + L-Arginine [extracellular space] -> ADP [cytosol] + L-Arginine [cytosol] + H+ [cytosol] + Phosphate [cytosol]. L-arginine transport via ABC system (EC 3.6.3.21), encoded by WP_005460476.1 and WP_005460478.1 and WP_005460479.1.
- ATP [cytosol] + H2O [cytosol] + Raffinose [extracellular space] -> ADP [cytosol] + H+ [cytosol] + Phosphate [cytosol] + Raffinose [cytosol]. Raffinose transport via ABC system (import), encoded by WP_005454761.1 and WP_005454762.1 and WP_005454763.1.
Subsystem: ATP-driven transport

- L-Arginine + H2O -> Ornithine + Urea in the cytosol. Arginase (EC 3.5.3.1), encoded by WP_043537084.1.
Subsystem: Urea cycle/amino group metabolism

- Betaine aldehyde + H2O + NADP+ -> Glycine betaine + 2 H+ + NADPH in the cytosol. Betaine-aldehyde dehydrogenase (EC 1.2.1.8), encoded by WP_005455886.1 or WP_083844730.1.
Subsystem: Alternate Carbon and Nitrogen source, Amines and Polyamines Metabolism

- Choline + NAD+ -> Betaine aldehyde + H+ + NADH in the cytosol. Choline dehydrogenase (EC 1.1.1.1), encoded by WP_005457592.1 or WP_005459103.1.
- D-Alanine + H2O + O2 -> Hydrogen peroxide + Ammonium + Pyruvate in the cytosol. D amino acid oxidase (EC 1.4.3.3), encoded by WP_085979197.1.
Subsystem: Other Amino Acid Metabolism

- H2O + 2 Ferredoxin (oxidized) 2[4Fe-4S] + Carbon monoxide -> CO2 + 2 H+ + 2 Ferredoxin (reduced) 2[4Fe-4S] in the cytosol. CODH2r, encoded by WP_005453465.1 and WP_005453466.1 and WP_005453467.1.
Subsystem: Methanogenesis

- Dihydroneopterin -> Glycolaldehyde + 2 Amino 4 hydroxy 6 hydroxymethyl 7 8 dihydropteridine in the cytosol. Dihydroneopterin aldolase, no gene assigned.
- Chorismate + Ammonium -> 4-amino-4-deoxychorismate + H2O in the cytosol. PABB (EC 2.6.1.85), no gene assigned.
Subsystem: Folate biosynthesis

- (S)-Dihydroorotate + Menaquinone 6 <-> Orotate + Menaquinol 6 in the cytosol. DHORD3 (EC 1.3.3.1), encoded by WP_005457801.1.
Subsystem: UTP/CTP de novo Synthesis

- CoA + 2 H2O + 1,2-Dihydroxy-1,2-dihydrophenylacetyl-CoA -> (3S)-3-Hydroxyadipyl-CoA + Acetyl-CoA + H+ + H2 in the cytosol. 1,2-Dihydroxy-1,2-dihydrophenylacetyl-CoA Hydratase/Isomerase/Ketothiolase complex, encoded by WP_005455051.1 and WP_005458110.1 and WP_083844726.1.
Subsystem: Phenylacetyl-CoA pathway

- GTP + 3 H2O -> Formate + 2 H+ + Diphosphate + 2 5 Diamino 6 hydroxy 4 5 phosphoribosylamino pyrimidine in the cytosol. GTP cyclohydrolase II, encoded by WP_005455683.1.
- H+ + H2O + 2 5 Diamino 6 hydroxy 4 5 phosphoribosylamino pyrimidine -> 5-Amino-6-(5'-phosphoribosylamino)uracil + Ammonium in the cytosol. Diaminohydroxyphosphoribosylaminopyrimidine deaminase, encoded by WP_005455681.1.
Subsystem: Riboflavin metabolism

- H+ + NADP+ + 2 Reduced ferredoxin <-> NADPH + 2 Oxidized ferredoxin in the cytosol. Ferredoxin---NADP+ reductase (EC 1.18.1.2), no gene assigned.
Subsystem: Photosynthesis

- NADP+ + Reduced ferredoxin <-> H+ + NADPH + Oxidized ferredoxin in the cytosol. FRDO (EC 1.18.1.2), encoded by WP_005453125.1 and WP_005453127.1.
Subsystem: Respiratory chain

- 5,6,7,8-Tetrahydrofolate + S Aminomethyldihydrolipoylprotein -> 5,10-Methylenetetrahydrofolate + Ammonium + Dihydrolipolprotein in the cytosol. Glycine cleavage complex (EC 2.1.2.10), encoded by WP_005455126.1 or (WP_005455126.1 and WP_005457219.1).
Subsystem: One carbon pool by folate

- H+ + NADPH + Succinic semialdehyde <-> Gamma-hydroxybutyrate + NADP+ in the cytosol. Gamma-hydroxybutyrate dehydrogenase (NADPH) (EC 1.1.1.-, 1.1.1.), encoded by WP_005455220.1.
- Myo-Inositol + NAD+ -> H+ + NADH + 2-Inosose in the cytosol. Inositol 2-dehydrogenase (EC 1.1.1.18), encoded by WP_005458034.1 or WP_005458035.1.
Subsystem: Central Metabolism

- 3 H2O + Beta-1,3/1,4-glucan (Barley, n=4, Glc beta1->3,4 Glc) -> 4 D-Glucose in the cytosol. Glucan hydrolysis by beta-1,4- and beta-1,3 glucosidase, encoded by WP_005457463.1.
- 5 H2O + Beta-1,3/1,4-glucan (Barley, n=6, Glc beta1->3,4 Glc) -> 6 D-Glucose in the cytosol. Glucan hydrolysis by beta-1,4- and beta-1,3 glucosidase, encoded by WP_005457463.1.
Subsystem: Glucan Metabolism

- Hydroxymethylglutaryl CoA -> Acetoacetate + Acetyl-CoA in the cytosol. Hydroxymethylglutaryl-CoA lyase (EC 4.1.3.4), encoded by WP_005456053.1 or WP_005456604.1.
Subsystem: Terpenoid backbone biosynthesis

- Isocitrate + NAD+ <-> 2-Oxoglutarate + CO2 + NADH in the cytosol. Isocitrate dehydrogenase (NAD) (EC 1.1.1.41), encoded by WP_005456797.1.
Subsystem: Citrate cycle (TCA cycle)

- H+ [extracellular space] + Isocitrate [extracellular space] <-> H+ [cytosol] + Isocitrate [cytosol]. Isocitrate transport inout via proton symport, encoded by WP_005455265.1.
Subsystem: ICIT transport

- Potassium [cytosol] + H+ [extracellular space] -> H+ [cytosol] + Potassium [extracellular space]. Potassium transport out via proton antiport, encoded by WP_005455556.1 or WP_005455559.1 or WP_005455561.1 or WP_005455563.1 or WP_005455565.1 or WP_005455568.1.
- Nitrite [cytosol] -> Nitrite [extracellular space]. Nitrite transport, extracellular, no gene assigned.
Subsystem: Channel-type facilitator

- Menaquinol 8 + 2 Pyruvate + Dihydrolipoyl carrier protein LarG <-> 2 D-Lactate + Menaquinone 8 + Lipoyl carrier protein LarG in the cytosol. Lactate dehydrogenase, no gene assigned.
Subsystem: Anaplerotic Pathway

- H2O + Laminaribiose -> 2 D-Glucose in the cytosol. Laminaribiase, encoded by WP_005457463.1.
Subsystem: Laminarine Metabolism

- D-Glucose 6-phosphate -> 1D-myo-Inositol 1-phosphate in the cytosol. Myo Inositol 1 phosphate synthase (EC 5.5.1.4), encoded by WP_005454640.1 or WP_005460532.1.
Subsystem: Inositol phosphate metabolism

- NAD+ + D-Mannitol -> D-Fructose + H+ + NADH in the cytosol. Mannitol dehydrogenase (fructose) (EC 1.1.1.67), encoded by WP_005454052.1.
- NAD+ + D-Mannitol <-> H+ + D-Mannose + NADH in the cytosol. Mannitol dehydrogenase (EC 1.1.1.255), encoded by WP_005454052.1.
Subsystem: Mannitol Metabolism

- H+ + Nicotinate + 5-Phospho-alpha-D-ribose 1-diphosphate -> Nicotinate D-ribonucleotide + Diphosphate in the cytosol. NAPRTase (EC 2.4.2.11), encoded by WP_005458695.1.
Subsystem: Nicotinate and nicotinamide metabolism

- ATP + IDP -> ADP + ITP in the cytosol. Nucleoside diphosphate kinase  ATPIDP (EC 2.7.4.6), encoded by WP_005454914.1.
Subsystem: Purine metabolism

- H+ + Ammonia <-> Ammonium in the cytosol. Ammomnium proton dissociation, spontaneous (no gene).
Subsystem: Other

- H2O + NMN -> Phosphate + N Ribosylnicotinamide C11H15N2O5 in the cytosol. Nicotinamide ribonucleotide phosphohydrolase (EC 3.1.3.5), no gene assigned.
Subsystem: NAD Metabolism

- ATP + H2O -> ADP + H+ + Phosphate in the cytosol. Nucleoside-triphosphatase (ATP) (EC 3.6.4.9), encoded by WP_005458934.1 or WP_005459614.1 or WP_005460433.1.
- ATP + H2O -> ADP + H+ + Phosphate in the cytosol. ATP maintenance requirement (EC 3.6.1.15, 3.6.1.3, 3.6.1.5), spontaneous (no gene).
Subsystem: Biomass and maintenance functions

- H+ + Pyruvate + Lipoamide -> CO2 + S-Acetyldihydrolipoamide in the cytosol. Pyruvate dehydrogenase (lipoamide) (EC 1.2.4.1), encoded by WP_005454631.1 or (WP_005460483.1 and WP_085979203.1).
- CoA + S-Acetyldihydrolipoamide <-> Acetyl-CoA + Dihydrolipoamide in the cytosol. Pyruvate dehydrogenase (dihydrolipoamide) reversible (EC 2.3.1.12), no gene assigned.
Subsystem: Gluconeogenesis

- H2 + O2 + Phenylacetyl-CoA -> 1,2-Dihydroxy-1,2-dihydrophenylacetyl-CoA in the cytosol. Phenylacetyl-CoA oxygenase/reductase, encoded by WP_005458104.1 and WP_005458105.1 and WP_005458106.1 and WP_005458108.1 and WP_005458109.1.
Subsystem: Phenylalanine metabolism

- ATP + Diphosphate -> ADP + Inorganic triphosphate in the cytosol. Polyphosphate kinase, encoded by WP_043536174.1.
Subsystem: Respiration

- D-4'-Phosphopantothenate + ATP + L-Cysteine -> N-((R)-4-Phosphopantothenoyl)-L-cysteine + AMP + H+ + Diphosphate in the cytosol. 4'-Phosphopantothenate:L-cysteine ligase (EC 6.3.2.5), encoded by WP_005455671.1.
Subsystem: CoA Biosynthesis

- O2 + Pyridoxine -> Hydrogen peroxide + Pyridoxal in the cytosol. Pyridoxine oxidase (EC 1.4.3.5), encoded by WP_005459491.1.
Subsystem: Vitamin B6 metabolism

- 2 Hydrogen peroxide + Pyridoxamine -> 2 H2O + Ammonium + 0.5 O2 + Pyridoxal in the cytosol. Pyridoxal oxidase (EC 1.4.3.5), encoded by WP_005459491.1.
Subsystem: Pyridoxine Metabolism

- H2O + Raffinose -> D-Fructose + Melibiose in the cytosol. Raffinose hydrolyzing enzyme (EC 3.2.1.26), no gene assigned.
Subsystem: Raffinose Metabolism

- H+ [extracellular space] + Ribitol [extracellular space] -> H+ [cytosol] + Ribitol [cytosol]. Ribitol transport in via proton symporter, encoded by WP_005459178.1.
- NAD+ + Ribitol <-> H+ + NADH + D-Ribulose in the cytosol. Ribitol dehydrogenase (EC 1.1.1.56), encoded by WP_005457349.1 or WP_005459438.1 or WP_005460383.1.
Subsystem: Pentose and glucuronate interconversions

- ATP + H+ + Sulfate -> Adenosine 5'-phosphosulfate + Diphosphate in the cytosol. Sulfate adenylyltransferase (EC 2.7.7.4), encoded by WP_005455009.1 and WP_005455011.1.
Subsystem: Nucleotides

- H+ [extracellular space] + D-Sorbitol [extracellular space] -> H+ [cytosol] + D-Sorbitol [cytosol]. D sorbitol transport in via proton symport, no gene assigned.
Subsystem: Secondary transporters

- Isochorismate + Succinic semialdehyde -> 2-Succinyl-6-hydroxy-2,4-cyclohexadiene-1-carboxylate + Pyruvate in the cytosol. SHCHCS, encoded by WP_005453089.1.
- Fe2+ + Sirohydrochlorin 2 -> 2 H+ + Siroheme in the cytosol. SHCHF2, encoded by WP_005457227.1.
Subsystem: Cofactor Metabolism

- H+ + NADPH + Succinyl-CoA <-> CoA + NADP+ + Succinic semialdehyde in the cytosol. Succinyl-coA reductase (NADPH) (EC 1.2.1.76), encoded by WP_005458845.1.
Subsystem: Oxidoreduction of electron transfer metabolites

- ATP [cytosol] + H2O [cytosol] + Succinate [extracellular space] -> ADP [cytosol] + H+ [cytosol] + Phosphate [cytosol] + Succinate [cytosol]. Succinate transport via ABC system, encoded by WP_005456134.1.
Subsystem: SUCC transport

- Hydrogen peroxide + Reduced thioredoxin -> 2 H2O + Oxidized thioredoxin in the cytosol. Hydrogen peroxide reductase (thioredoxin) (EC 1.11.1.16), encoded by (WP_005455897.1 and WP_005458667.1) or (WP_005458482.1 and WP_005458667.1).
Subsystem: Cofactor and Prosthetic Group Metabolism

- 2-Oxoglutarate + L-Tryptophan <-> L-Glutamate + Indolepyruvate in the cytosol. Tryptophan transaminase (EC 2.6.1.27), encoded by WP_005455098.1 or WP_005455497.1 or WP_005460623.1.
Subsystem: Tryptophan metabolism